Glycolysis in Trichuris trichiura

Class: Carbohydrate degradation. Proteins placed by automatic annotation (unreviewed entries).

Sub-pathway: D-glyceraldehyde 3-phosphate and glycerone phosphate from D-glucose
Step 1 of 4: hexokinase (EC 2.7.1.1); glucokinase (EC 2.7.1.2). Genes: TTRE_0000243901 (A0A077Z2V8)
  D-glucose + ATP = D-glucose 6-phosphate + ADP + H(+) [RHEA:17825]
  a D-hexose + ATP = a D-hexose 6-phosphate + ADP + H(+) [RHEA:22740]
Step 1 of 4: hexokinase (EC 2.7.1.1); glucokinase (EC 2.7.1.2). Genes: TTRE_0000727601 (A0A077ZEX0)
  D-glucose + ATP = D-glucose 6-phosphate + ADP + H(+) [RHEA:17825]
  a D-hexose + ATP = a D-hexose 6-phosphate + ADP + H(+) [RHEA:22740]
  D-fructose + ATP = D-fructose 6-phosphate + ADP + H(+) [RHEA:16125]
Step 1 of 4: hexokinase (EC 2.7.1.1); glucokinase (EC 2.7.1.2); mannokinase (EC 2.7.1.7). Genes: TTRE_0000171001 (A0A077Z3Y9)
  D-glucose + ATP = D-glucose 6-phosphate + ADP + H(+) [RHEA:17825]
  a D-hexose + ATP = a D-hexose 6-phosphate + ADP + H(+) [RHEA:22740]
  D-fructose + ATP = D-fructose 6-phosphate + ADP + H(+) [RHEA:16125]
  D-mannose + ATP = D-mannose 6-phosphate + ADP + H(+) [RHEA:11028]
Step 2 of 4: glucose-6-phosphate isomerase (EC 5.3.1.9). Genes: pgi (TTRE_0000802201, A0A077ZIX8), pgi (TTRE_0000795801, A0A077ZLU8)
  alpha-D-glucose 6-phosphate = beta-D-fructose 6-phosphate [RHEA:11816]
Step 3 of 4: 6-phosphofructokinase (EC 2.7.1.11). Genes: TTRE_0000311601 (A0A077Z464), TTRE_0000340901 (A0A077Z697), TTRE_0000572901 (A0A077ZAM2)
  beta-D-fructose 6-phosphate + ATP = beta-D-fructose 1,6-bisphosphate + ADP + H(+) [RHEA:16109]
Step 4 of 4: fructose-bisphosphate aldolase (EC 4.1.2.13). Genes: TTRE_0000270501 (A0A077Z6Y9), TTRE_0000937201 (A0A077ZMH7)
  beta-D-fructose 1,6-bisphosphate = D-glyceraldehyde 3-phosphate + dihydroxyacetone phosphate [RHEA:14729]

Sub-pathway: D-glyceraldehyde 3-phosphate from glycerone phosphate
Step 1 of 1: triose-phosphate isomerase (EC 5.3.1.1). Genes: TTRE_0000631201 (A0A077ZC84)
  D-glyceraldehyde 3-phosphate = dihydroxyacetone phosphate [RHEA:18585]

Sub-pathway: pyruvate from D-glyceraldehyde 3-phosphate
Step 1 of 5: glyceraldehyde-3-phosphate dehydrogenase (phosphorylating) (EC 1.2.1.12); glyceraldehyde-3-phosphate dehydrogenase (NAD(P)(+)) (phosphorylating) (EC 1.2.1.59). Genes: TTRE_0000829301 (A0A077ZHV3)
  D-glyceraldehyde 3-phosphate + phosphate + NAD(+) = (2R)-3-phospho-glyceroyl phosphate + NADH + H(+) [RHEA:10300]
Step 2 of 5: phosphoglycerate kinase (EC 2.7.2.3). Genes: TTRE_0000288101 (A0A077Z3K7)
  (2R)-3-phosphoglycerate + ATP = (2R)-3-phospho-glyceroyl phosphate + ADP [RHEA:14801]
Step 2 of 5: phosphoglycerate kinase (EC 2.7.2.3); glyceraldehyde-3-phosphate dehydrogenase (phosphorylating) (EC 1.2.1.12); glyceraldehyde-3-phosphate dehydrogenase (NAD(P)(+)) (phosphorylating) (EC 1.2.1.59). Genes: TTRE_0000937101 (A0A077ZMJ5)
  (2R)-3-phosphoglycerate + ATP = (2R)-3-phospho-glyceroyl phosphate + ADP [RHEA:14801]
  D-glyceraldehyde 3-phosphate + phosphate + NAD(+) = (2R)-3-phospho-glyceroyl phosphate + NADH + H(+) [RHEA:10300]
Step 5 of 5: pyruvate kinase (EC 2.7.1.40). Genes: TTRE_0000702701 (A0A077ZEA4), TTRE_0000829801 (A0A077ZHV8)
  pyruvate + ATP = phosphoenolpyruvate + ADP + H(+) [RHEA:18157]

Not placed at a step:
Member: CTP synthase (glutamine hydrolyzing) (EC 6.3.4.2). Genes: TTRE_0000857301 (A0A077ZKD1)
  UTP + L-glutamine + ATP + H2O = CTP + L-glutamate + ADP + phosphate + 2 H(+) [RHEA:26426]
Other members. Genes: TTRE_0000062501 (A0A077YX57), TTRE_0000584001 (A0A077ZDB4)
